Organism: Allobacillus halotolerans BCRC 17939, genome GCF_028743495.1 (Bacilli); 5 of 5 orthologous groups of one pathway present.

- GcvP1, Glycine cleavage system protein P (pyridoxal-binding), N-terminal domain (COG0403; EC 1.4.4.2): PT602_RS06975 (WP_144158476.1, 449 aa)
- GcvP2, Glycine cleavage system protein P (pyridoxal-binding), C-terminal domain (COG1003; EC 1.4.4.2): PT602_RS06970 (WP_216686549.1, 487 aa)
- GcvT, Glycine cleavage system protein T (aminomethyltransferase) (COG0404; EC 2.1.2.10): PT602_RS06980 (WP_216686550.1, 367 aa)
- GcvH, Glycine cleavage system protein H (lipoate-binding) (COG0509): PT602_RS02555 (WP_216687468.1, 110 aa), PT602_RS09420 (WP_144162955.1, 128 aa)
- Lpd, Dihydrolipoyl dehydrogenase (COG1249; EC 1.8.1.4): PT602_RS04535 (WP_144159816.1, 469 aa), PT602_RS04690 (WP_144159730.1, 546 aa), PT602_RS06775 (WP_216686535.1, 473 aa)

Pathway or system: Glycine cleavage.
